# Cell cycle organisation > mitosis and meiosis > meiotic recombination > DNA strand exchange > RPA presynaptic filament assembly factor complex > component RPA2

Organism: Eucalyptus grandis
Source: MapMan bin assignment (PLAZA 5.0)

Genes assigned to this bin (2):
- LOC104437239 (replication protein A 32 kDa subunit A)
- LOC104437402 (replication protein A 32 kDa subunit B)

Identifier: 13.3.5.4.4.2
Parent bin: Cell cycle organisation > mitosis and meiosis > meiotic recombination > DNA strand exchange > RPA presynaptic filament assembly factor complex
